Organism: Oceanomicrobium pacificus. Proteins placed by automatic annotation (unreviewed entries).

Member: lipid IVA 3-deoxy-D-manno-octulosonic acid transferase (EC 2.4.99.12). Genes: GSH16_05245 (A0A6B0U157)
  lipid IVA (E. coli) + CMP-3-deoxy-beta-D-manno-octulosonate = alpha-Kdo-(2->6)-lipid IVA (E. coli) + CMP + H(+) [RHEA:28066]

Pathway: LPS core biosynthesis (bacterial outer membrane biogenesis) in Oceanomicrobium pacificus.
